LPS core biosynthesis in Mucilaginibacter celer

Class: Bacterial outer membrane biogenesis. Proteins placed by automatic annotation (unreviewed entries).

Member: lipid IVA 3-deoxy-D-manno-octulosonic acid transferase (EC 2.4.99.12). Genes: HYN43_030005 (A0A494W624)
  lipid IVA (E. coli) + CMP-3-deoxy-beta-D-manno-octulosonate = alpha-Kdo-(2->6)-lipid IVA (E. coli) + CMP + H(+) [RHEA:28066]
